RNA processing > organelle machinery > ribonuclease activities > exoribonuclease (RNase R)
Panicum hallii, MapMan bin assignment (PLAZA 5.0)

Identifier: 16.11.1.2
Parent bin: RNA processing > organelle machinery > ribonuclease activities

Genes assigned to this bin (1):
- Pahal.5G094600
